Lipopolysaccharide biosynthesis in Rhizobium terricola

Class: Bacterial outer membrane biogenesis. Proteins placed by automatic annotation (unreviewed entries).

Member: 3-deoxy-8-phosphooctulonate synthase (EC 2.5.1.55). Genes: kdsA (HHL25_04880, A0A7Y0AU28)
  D-arabinose 5-phosphate + phosphoenolpyruvate + H2O = 3-deoxy-alpha-D-manno-2-octulosonate-8-phosphate + phosphate [RHEA:14053]
